Tricarboxylic acid cycle in Pantoea deleyi

Class: Carbohydrate metabolism. Proteins placed by automatic annotation (unreviewed entries).

Sub-pathway: succinate from succinyl-CoA (ligase route)
Step 1 of 1: succinate--CoA ligase (ADP-forming) (EC 6.2.1.5); succinate--CoA ligase (GDP-forming) (EC 6.2.1.4). Genes: sucD (FJW01_12590, A0A506Q3L1), sucC (FJW01_12585, A0A506Q859)
  succinate + ATP + CoA = succinyl-CoA + ADP + phosphate [RHEA:17661]
  GTP + succinate + CoA = succinyl-CoA + GDP + phosphate [RHEA:22120]

Sub-pathway: fumarate from succinate (eukaryal route)
Step 1 of 1: succinate dehydrogenase (EC 1.3.5.1). Genes: sdhA (FJW01_12565, A0A506Q415)
  a quinone + succinate = fumarate + a quinol [RHEA:40523]

Sub-pathway: (S)-malate from fumarate
Step 1 of 1: fumarate hydratase (EC 4.2.1.2). Genes: fumC (FJW01_15015, A0A506Q4G1)
  (S)-malate = fumarate + H2O [RHEA:12460]

Sub-pathway: oxaloacetate from (S)-malate (quinone route)
Step 1 of 1: malate dehydrogenase (quinone) (EC 1.1.5.4). Genes: mqo (FJW01_21825, A0A506PR17), mqo (FJW01_05280, A0A506QH94)
  (S)-malate + a quinone = a quinol + oxaloacetate [RHEA:46012]

Sub-pathway: isocitrate from oxaloacetate
Step 1 of 2: citrate synthase (unknown stereospecificity) (EC 2.3.3.16); citrate (Si)-synthase (EC 2.3.3.1). Genes: FJW01_12550 (A0A506Q355)
  oxaloacetate + acetyl-CoA + H2O = citrate + CoA + H(+) [RHEA:16845]
Step 2 of 2: aconitate hydratase (EC 4.2.1.3). Genes: acnA (FJW01_16050, A0A506Q0Q5)
  citrate = D-threo-isocitrate [RHEA:10336]
Step 2 of 2: aconitate hydratase (EC 4.2.1.3); 2-methylisocitrate dehydratase (EC 4.2.1.99). Genes: acnB (FJW01_08365, A0A506QEW8)
  citrate = D-threo-isocitrate [RHEA:10336]
  (2S,3R)-3-hydroxybutane-1,2,3-tricarboxylate = 2-methyl-cis-aconitate + H2O [RHEA:17941]

Not placed at a step:
Other members. Genes: sdhD (FJW01_12560, A0A506Q527), FJW01_00790 (A0A506QYT6)
